(R)-pantothenate biosynthesis in Lentibacillus salicampi

Class: Cofactor biosynthesis. Proteins placed by automatic annotation (unreviewed entries).

Sub-pathway: (R)-pantoate from 3-methyl-2-oxobutanoate
Step 2 of 2: 2-dehydropantoate 2-reductase (EC 1.1.1.169). Genes: E4U82_17930 (A0A4Y9A6S1)
  (R)-pantoate + NADP(+) = 2-dehydropantoate + NADPH + H(+) [RHEA:16233]

Sub-pathway: beta-alanine from L-aspartate
Step 1 of 1: aspartate 1-decarboxylase (EC 4.1.1.11). Genes: panD (E4U82_16565, A0A4Y9A9S6)
  L-aspartate + H(+) = beta-alanine + CO2 [RHEA:19497]
